Heme biosynthesis in Desulfomicrobium baculatum DSM 4028

Genome GCF_000023225.1 (Thermodesulfobacteriota); 9 of 14 orthologous groups present.

- GlnS, Glutamyl-tRNA synthetase (COG0008; EC 6.1.1.17): DBAC_RS00375 (WP_012805290.1, 464 aa), DBAC_RS02770 (WP_012805743.1, 556 aa), DBAC_RS09770 (WP_015774130.1, 486 aa), DBAC_RS17255 (WP_015775609.1, 330 aa)
- HemA, Glutamyl-tRNA reductase (COG0373; EC 1.2.1.70): DBAC_RS08775 (WP_015773932.1, 442 aa)
- HemL, Glutamate-1-semialdehyde aminotransferase (COG0001; EC 5.4.3.8): DBAC_RS15030 (WP_174263018.1, 420 aa)
- HemB, Delta-aminolevulinic acid dehydratase (porphobilinogen synthase) (COG0113; EC 4.2.1.24): DBAC_RS11980 (WP_015774560.1, 325 aa)
- HemC, Porphobilinogen deaminase (COG0181; EC 2.5.1.61): DBAC_RS02715 (WP_012805732.1, 311 aa)
- HemD, Uroporphyrinogen-III synthase (COG1587; EC 4.2.1.75): DBAC_RS12265 (WP_015774617.1, 502 aa)
- HemE, Uroporphyrinogen-III decarboxylase (COG0407; EC 4.1.1.37): DBAC_RS10530 (WP_015774279.1, 339 aa)
- HemN, Coproporphyrinogen III oxidase, SAM-dependent (COG0635; EC 1.3.98.3): DBAC_RS16745 (WP_015775510.1, 384 aa)
- CysG2, Siroheme synthase (precorrin-2 oxidase/ferrochelatase domain) (COG1648; EC 1.3.1.76): DBAC_RS08765 (WP_015773930.1, 229 aa)
Not found in this genome: HemF (COG0408), FldA (COG0716), HemY (COG1232), HemJ (COG1981), HemH (COG0276)
